Organism: Pseudonocardia autotrophica. Proteins placed by automatic annotation (unreviewed entries).

Member: UDP-N-acetylglucosamine diphosphorylase (EC 2.7.7.23); glucosamine-1-phosphate N-acetyltransferase (EC 2.3.1.157). Genes: glmU (BG845_04535, A0A1Y2MR61)
  N-acetyl-alpha-D-glucosamine 1-phosphate + UTP + H(+) = UDP-N-acetyl-alpha-D-glucosamine + diphosphate [RHEA:13509]
  alpha-D-glucosamine 1-phosphate + acetyl-CoA = N-acetyl-alpha-D-glucosamine 1-phosphate + CoA + H(+) [RHEA:13725]

Pathway: LPS lipid A biosynthesis (bacterial outer membrane biogenesis) in Pseudonocardia autotrophica.
